Pathway: Arachidonic acid metabolism - Zymoseptoria tritici
KEGG pathway ztr00590
Organism: Zymoseptoria tritici (Eukaryotes > Fungi > Ascomycetes > Dothideomycetes)
Derived from the reference map by orthology, which does not show that the pathway is active here.
Class: Metabolism > Lipid metabolism

Reactions:
* Phosphatidylcholine <=> Arachidonate. Phosphatidylcholine + H2O <=> 1-Acyl-sn-glycero-3-phosphocholine + Arachidonate (R01317, EC 3.1.1.4). Catalysed by TAG lipase / steryl ester hydrolase / phospholipase A2 / LPA acyltransferase: MYCGRDRAFT_86046; cytosolic phospholipase A2: MYCGRDRAFT_11011.
* Prostaglandin E2 => Prostaglandin F2alpha. Prostaglandin F2alpha + NADP+ <=> Prostaglandin E2 + NADPH + H+ (R02581, EC 1.1.1.184, 1.1.1.189). Catalysed by carbonyl reductase 1: MYCGRDRAFT_36990.
* Arachidonate => 15(S)-HPETE. Arachidonate + Oxygen <=> 15(S)-HPETE (R01593, EC 1.13.11.33). Catalysed by arachidonate 15-lipoxygenase (second type) / 8-lipoxygenase (S-type): MYCGRDRAFT_12169.
* Leukotriene A4 => Leukotriene B4. Leukotriene A4 + H2O <=> Leukotriene B4 (R03057, EC 3.3.2.6). Catalysed by leukotriene-A4 hydrolase: MYCGRDRAFT_41538.
* 14,15-EET => 14,15-DHET. 14,15-EET + H2O <=> 14,15-DHET (R07108, EC 3.3.2.10). Catalysed by soluble epoxide hydrolase / lipid-phosphate phosphatase: MYCGRDRAFT_101398, MYCGRDRAFT_74004, MYCGRDRAFT_45185, MYCGRDRAFT_69862, MYCGRDRAFT_67922.
* 11,12-EET => 11,12-DHET. 11,12-EET + H2O <=> 11,12-DHET (R07109, EC 3.3.2.10). Catalysed by soluble epoxide hydrolase / lipid-phosphate phosphatase: MYCGRDRAFT_101398, MYCGRDRAFT_74004, MYCGRDRAFT_45185, MYCGRDRAFT_69862, MYCGRDRAFT_67922.
* 8,9-EET => 8,9-DHET. 8,9-EET + H2O <=> 8,9-DHET (R07110, EC 3.3.2.10). Catalysed by soluble epoxide hydrolase / lipid-phosphate phosphatase: MYCGRDRAFT_101398, MYCGRDRAFT_74004, MYCGRDRAFT_45185, MYCGRDRAFT_69862, MYCGRDRAFT_67922.
* 5,6-EET => 5,6-DHET. 5,6-EET + H2O <=> 5,6-DHET (R07111, EC 3.3.2.10). Catalysed by soluble epoxide hydrolase / lipid-phosphate phosphatase: MYCGRDRAFT_101398, MYCGRDRAFT_74004, MYCGRDRAFT_45185, MYCGRDRAFT_69862, MYCGRDRAFT_67922.
* Arachidonate => 8(S)-HPETE. Arachidonate + Oxygen <=> 8(S)-HPETE (R07053, EC 1.13.11.-). Catalysed by arachidonate 15-lipoxygenase (second type) / 8-lipoxygenase (S-type): MYCGRDRAFT_12169.
